Urea degradation in Aspergillus ellipticus CBS 707.79

Class: Nitrogen metabolism. Proteins placed by automatic annotation (unreviewed entries).

Sub-pathway: CO(2) and NH(3) from urea (urease route)
Step 1 of 1: urease (EC 3.5.1.5). Genes: BO71DRAFT_482090 (A0A319DFW3)
  urea + 2 H2O + H(+) = hydrogencarbonate + 2 NH4(+) [RHEA:20557]
